Thyroid hormone biosynthesis in Prunella himalayana

Class: Hormone biosynthesis. Proteins placed by automatic annotation (unreviewed entries).

Member: NAD(P)H oxidase (H2O2-forming) (EC 1.6.3.1). Genes: Duox2 (PRUHIM_R06257, A0A7K5QVQ6)
  NADPH + O2 + H(+) = H2O2 + NADP(+) [RHEA:11260]
  NADH + O2 + H(+) = H2O2 + NAD(+) [RHEA:11264]
Member: iodide peroxidase (EC 1.11.1.8). Genes: Tpo (PRUHIM_R03843, A0A7K5QBZ1)
  [thyroglobulin]-3-iodo-L-tyrosine + iodide + H2O2 + H(+) = [thyroglobulin]-3,5-diiodo-L-tyrosine + 2 H2O [RHEA:48960]
  [thyroglobulin]-3-iodo-L-tyrosine + [thyroglobulin]-3,5-diiodo-L-tyrosine + H2O2 = [thyroglobulin]-3,3',5-triiodo-L-thyronine + [thyroglobulin]-dehydroalanine + 2 H2O [RHEA:48968]
  [thyroglobulin]-L-tyrosine + iodide + H2O2 + H(+) = [thyroglobulin]-3-iodo-L-tyrosine + 2 H2O [RHEA:48956]
  2 [thyroglobulin]-3,5-diiodo-L-tyrosine + H2O2 = [thyroglobulin]-L-thyroxine + [thyroglobulin]-dehydroalanine + 2 H2O [RHEA:48964]
  2 iodide + H2O2 + 2 H(+) = diiodine + 2 H2O [RHEA:23336]
